Pathway: Glycerophospholipid metabolism - Staphylococcus hominis
KEGG pathway shom00564
Organism: Staphylococcus hominis (Prokaryotes > Bacteria > Bacilli > Staphylococcus)
Projected from a reference pathway through KEGG orthologs, so not all of it need apply to this organism.
Class: Metabolism > Lipid metabolism

[Reactions]
Phosphatidate => CDP-diacylglycerol. CTP + Phosphatidate <=> Diphosphate + CDP-diacylglycerol (R01799, EC 2.7.7.41). Catalysed by phosphatidate cytidylyltransferase: EGX58_00480.
1,2-Diacyl-sn-glycerol => Phosphatidate. ATP + 1,2-Diacyl-sn-glycerol <=> ADP + Phosphatidate (R02240, EC 2.7.1.107). Catalysed by diacylglycerol kinase (ATP): EGX58_08640.
sn-Glycero-3-phosphocholine => sn-Glycerol 3-phosphate + Choline. sn-Glycero-3-phosphocholine + H2O <=> Choline + sn-Glycerol 3-phosphate (R01030, EC 3.1.4.46). Catalysed by glycerophosphoryl diester phosphodiesterase: EGX58_01095, EGX58_02025, EGX58_09480.
sn-Glycerol 3-phosphate <=> Glycerone phosphate. sn-Glycerol 3-phosphate + NAD+ <=> Glycerone phosphate + NADH + H+ (R00842, EC 1.1.1.94). Catalysed by glycerol-3-phosphate dehydrogenase (NAD(P)+): EGX58_10575.
1-Acyl-sn-glycerol 3-phosphate => Phosphatidate. Phosphatidate + CoA <=> 1-Acyl-sn-glycerol 3-phosphate + Acyl-CoA (R02241, EC 2.3.1.51). Catalysed by 1-acyl-sn-glycerol-3-phosphate acyltransferase: EGX58_09450.
sn-Glycerol 1-phosphate => Heptaprenylglyceryl phosphate. sn-Glycerol 1-phosphate + all-trans-Heptaprenyl diphosphate <=> Heptaprenylglyceryl phosphate + Diphosphate (R12699, EC 2.5.1.-). Catalysed by heptaprenylglyceryl phosphate synthase: EGX58_08600.
Heptaprenylglycerol => Diacetylheptaprenylglycerol. Heptaprenylglycerol + 2 Acetyl-CoA <=> Diacetylheptaprenylglycerol + 2 CoA (R12701, EC 2.3.1.-). Catalysed by heptaprenylglycerol acetyltransferase: EGX58_02475.
sn-Glycerol 3-phosphate <=> Glycerone phosphate. sn-Glycerol 3-phosphate + NADP+ <=> Glycerone phosphate + NADPH + H+ (R00844, EC 1.1.1.94). Catalysed by glycerol-3-phosphate dehydrogenase (NAD(P)+): EGX58_10575.
sn-Glycerol 3-phosphate <=> Glycerone phosphate. sn-Glycerol 3-phosphate + FAD <=> Glycerone phosphate + FADH2 (R00848, EC 1.1.5.3). Catalysed by glycerol-3-phosphate dehydrogenase: EGX58_00280.
sn-Glycerol 3-phosphate => CDP-glycerol. CTP + sn-Glycerol 3-phosphate <=> Diphosphate + CDP-glycerol (R00856, EC 2.7.7.39). Catalysed by glycerol-3-phosphate cytidylyltransferase: tagD (EGX58_03015).
sn-Glycerol 3-phosphate => 1-Acyl-sn-glycerol 3-phosphate. Acyl phosphate + sn-Glycerol 3-phosphate <=> 1-Acyl-sn-glycerol 3-phosphate + Orthophosphate (R12241, EC 2.3.1.275). Catalysed by acyl phosphate:glycerol-3-phosphate acyltransferase: plsY (EGX58_11085).
sn-Glycero-3-phosphoethanolamine => Ethanolamine + sn-Glycerol 3-phosphate. sn-Glycero-3-phosphoethanolamine + H2O <=> Ethanolamine + sn-Glycerol 3-phosphate (R01470, EC 3.1.4.46). Catalysed by glycerophosphoryl diester phosphodiesterase: EGX58_01095, EGX58_02025, EGX58_09480.
CDP-diacylglycerol => Phosphatidylglycerophosphate. CDP-diacylglycerol + sn-Glycerol 3-phosphate <=> CMP + Phosphatidylglycerophosphate (R01801, EC 2.7.8.5). Catalysed by CDP-diacylglycerol---glycerol-3-phosphate 3-phosphatidyltransferase: pgsA (EGX58_00370).
Phosphatidylglycerophosphate => Phosphatidylglycerol. Phosphatidylglycerophosphate + H2O <=> Phosphatidylglycerol + Orthophosphate (R02029, EC 3.1.3.27). Catalysed by phosphatidylglycerophosphatase: EGX58_10015.
Phosphatidylglycerol => Cardiolipin. 2 Phosphatidylglycerol <=> Cardiolipin + Glycerol (R07390, EC 2.7.8.-). Catalysed by cardiolipin synthase A/B: cls (EGX58_00220), cls (EGX58_08180).

[Other genes on the map]
EGX58_09285: alpha/beta hydrolase [K01048; EC 3.1.1.5]
